L-lysine degradation via saccharopine pathway in Komagataeibacter europaeus

Class: Amino-acid degradation. Proteins placed by automatic annotation (unreviewed entries).

Sub-pathway: glutaryl-CoA from L-lysine
Step 6 of 6: dihydrolipoyllysine-residue succinyltransferase (EC 2.3.1.61). Genes: sucB (KOEU_07630, A0A0M0EJR3)
  N(6)-[(R)-dihydrolipoyl]-L-lysyl-[protein] + succinyl-CoA = N(6)-[(R)-S(8)-succinyldihydrolipoyl]-L-lysyl-[protein] + CoA [RHEA:15213]
